Gluconeogenesis in Pseudomonas brassicae

Class: Carbohydrate biosynthesis. Proteins placed by automatic annotation (unreviewed entries).

Member: glucose-6-phosphate isomerase (EC 5.3.1.9). Genes: pgi (G3436_15810, A0A6B3NZZ7)
  alpha-D-glucose 6-phosphate = beta-D-fructose 6-phosphate [RHEA:11816]
Member: phosphoenolpyruvate carboxykinase (ATP) (EC 4.1.1.49). Genes: pckA (G3436_00140, A0A6B3NQ96)
  oxaloacetate + ATP = phosphoenolpyruvate + ADP + CO2 [RHEA:18617]
